Organism: Ophiocordyceps camponoti-rufipedis. Proteins placed by automatic annotation (unreviewed entries).

Sub-pathway: FMN from riboflavin (ATP route)
Step 1 of 1: riboflavin kinase (EC 2.7.1.26). Genes: CDD80_4926 (A0A2C5YXU8)
  riboflavin + ATP = FMN + ADP + H(+) [RHEA:14357]

Pathway: FMN biosynthesis (cofactor biosynthesis) in Ophiocordyceps camponoti-rufipedis.
